Pathway: Vitamin B6 metabolism - Planktomarina temperata
KEGG pathway ptp00750
Organism: Planktomarina temperata (Prokaryotes > Bacteria > Alphaproteobacteria > Planktomarina)
The steps and any description are KEGG's general ones. This genome's genes are matched to them by orthology.
Class: Metabolism > Metabolism of cofactors and vitamins

## Pyridoxal phosphate biosynthesis, erythrose-4P => pyridoxal-P (module M00124, partly present)
1) D-Erythrose 4-phosphate <=> 4-Phospho-D-erythronate. Reaction R01825. No gene is listed for this step.
2) 4-Phospho-D-erythronate <=> 2-Oxo-3-hydroxy-4-phosphobutanoate. Reaction R04210. No gene is listed for this step.
3) 2-Oxo-3-hydroxy-4-phosphobutanoate <=> O-Phospho-4-hydroxy-L-threonine. O-Phospho-4-hydroxy-L-threonine + 2-Oxoglutarate <=> 2-Oxo-3-hydroxy-4-phosphobutanoate + L-Glutamate (R05085, EC 2.6.1.52). Catalysed by phosphoserine aminotransferase: serC (RCA23_c04690).
4) O-Phospho-4-hydroxy-L-threonine => 2-Amino-3-oxo-4-phosphonooxybutyrate. O-Phospho-4-hydroxy-L-threonine + NAD+ <=> 2-Amino-3-oxo-4-phosphonooxybutyrate + NADH + H+ (R05681, EC 1.1.1.262). Catalysed by 4-hydroxythreonine-4-phosphate dehydrogenase: pdxA (RCA23_c17820).
5) 2-Amino-3-oxo-4-phosphonooxybutyrate => 3-Amino-2-oxopropyl phosphate. 2-Amino-3-oxo-4-phosphonooxybutyrate <=> 3-Amino-2-oxopropyl phosphate + CO2 (R07406, EC 1.1.1.262). Catalysed by 4-hydroxythreonine-4-phosphate dehydrogenase: pdxA.
6) 3-Amino-2-oxopropyl phosphate => Pyridoxine phosphate. 3-Amino-2-oxopropyl phosphate + 1-Deoxy-D-xylulose 5-phosphate <=> Pyridoxine phosphate + Orthophosphate + 2 H2O (R05838, EC 2.6.99.2). Catalysed by pyridoxine 5-phosphate synthase: pdxJ (RCA23_c25740).
7) Pyridoxine phosphate => Pyridoxal phosphate. Pyridoxine phosphate + Oxygen <=> Hydrogen peroxide + Pyridoxal phosphate (R00278, EC 1.4.3.5). Catalysed by pyridoxamine 5'-phosphate oxidase: pdxH (RCA23_c17160).

## Further reactions
* O-Phospho-4-hydroxy-L-threonine => 4-Hydroxy-L-threonine. O-Phospho-4-hydroxy-L-threonine + H2O <=> 4-Hydroxy-L-threonine + Orthophosphate (R05086, EC 4.2.3.1). Catalysed by threonine synthase: thrC (RCA23_c19410).
* Pyridoxine <=> Pyridoxal. Pyridoxine + Oxygen <=> Pyridoxal + Hydrogen peroxide (R01711, EC 1.4.3.5). Catalysed by pyridoxamine 5'-phosphate oxidase: pdxH.
* Pyridoxamine phosphate => Pyridoxal phosphate. Pyridoxamine phosphate + H2O + Oxygen <=> Pyridoxal phosphate + Ammonia + Hydrogen peroxide (R00277, EC 1.4.3.5). Catalysed by pyridoxamine 5'-phosphate oxidase: pdxH.
* Pyridoxamine <=> Pyridoxal. Pyridoxamine + H2O + Oxygen <=> Pyridoxal + Ammonia + Hydrogen peroxide (R01710, EC 1.4.3.5). Catalysed by pyridoxamine 5'-phosphate oxidase: pdxH.
